# CIAO2A
Organism: Homo sapiens
Evidence: text mining, prediction, high-throughput screens or automatic expansion of pathway diagrams; not curated as such by hand
Identifier: Q9H5X1
Protein name: Cytosolic iron-sulfur assembly component 2A

Text-mined or predicted regulation:
1. Transcription factors without a cited paper, each regulates transcription of CIAO2A: CTCF, E2F1, E2F4, ETS1, FOS, FOXA1, HNF4A, MITF, STAT1, TFAP2C [PAZAR, DoRothEA confidence D]; HHEX, THAP11 [ReMap, DoRothEA confidence D]; SIX5 [ENCODE-proximal]